Rpl21-ps25
Organism: Rattus norvegicus (translated from human by orthology)
Identifier: D3Z9G3

Regulation collected from pathway and interaction resources:
1. Pim2 acts on Rpl21-ps25 [HPRD, PhosphoPoint, SPIKE; PMID 16169070, 16713569]
2. Signalling regulators without a cited paper, each acts on Rpl21-ps25: Aurkb [PhosphoSite, iPTMnet]
3. Signalling regulators without a cited paper, each activates Rpl21-ps25: Eif5b, Eif6 [Wang]
4. Myc (Myc proto-oncogene protein) induces transcription of Rpl21-ps25 [ENCODE-proximal, GEREDB, TFactS; PMID 11085504, 16770008]
5. Binding partners, no direction known: A0A8I6AM85 [HINT, Wang; PMID 23636399, 25901680, 25957688, 27665925, 29143818, 31080011, 31160784, 32268098, 32601485, 32669547, 32680882, 32687489, 33009412, 33479117, 35674491, 36259929, 36302773, 36909531, 37020024, 37410842, 37491604, 37992713, 38227611, 38383785, 38383789]; A0A8I6G4V0 [HINT, Wang; PMID 25957688, 31160784, 35674491, 36259929, 36909531, 37020024, 37410842, 38383789]; Hnrnpa1 [HPRD, SPIKE; PMID 16169070]; LOC103694242 [HINT, Wang; PMID 23636399, 25901680, 25957688, 27665925, 29143818, 31080011, 31160784, 32268098, 32601485, 32669547, 32680882, 32687489, 33009412, 33479117, 35674491, 36259929, 36302773, 36909531, 37020024, 37410842, 37491604, 37992713, 38227611, 38383785, 38383789]; LOC120093247 [HINT, Wang; PMID 23636399, 25901680, 25957688, 29143818, 31080011, 31160784, 32268098, 32601485, 32669547, 32680882, 32687489, 33009412, 33479117, 35674491, 36259929, 36302773, 36909531, 37020024, 37410842, 37491604, 37992713, 38227611, 38383785, 38383789]; LOC120094652 [HINT, Wang; PMID 23636399, 25901680, 25957688, 29143818, 31080011, 31160784, 32268098, 32601485, 32669547, 32680882, 32687489, 33009412, 33479117, 35674491, 36259929, 36302773, 36909531, 37020024, 37410842, 37491604, 37992713, 38227611, 38383785, 38383789]; LOC120098629 [HINT, Wang; PMID 23636399, 25901680, 25957688, 29143818, 31080011, 31160784, 32268098, 32601485, 32669547, 32680882, 32687489, 33009412, 33479117, 35674491, 36259929, 36302773, 36909531, 37020024, 37410842, 37491604, 37992713, 38227611, 38383785, 38383789]; LOC134484088 [HINT, Wang; PMID 23636399, 25901680, 25957688, 29143818, 31080011, 31160784, 32268098, 32601485, 32669547, 32680882, 32687489, 33009412, 33479117, 35674491, 36259929, 36302773, 36909531, 37020024, 37410842, 37491604, 37992713, 38227611, 38383785, 38383789]; Rpl10 [HINT, Wang; PMID 25957688, 31160784, 35674491, 36259929, 36909531, 37020024, 37410842, 38383789]; Rpl29 [HINT, Wang; PMID 23636399, 25901680, 25957688, 29143818, 31080011, 31160784, 32268098, 32601485, 32669547, 32680882, 32687489, 33009412, 33479117, 35674491, 36259929, 36302773, 36909531, 37020024, 37410842, 37491604, 37992713, 38227611, 38383785, 38383789]; Rpl5 [HINT, Wang; PMID 23636399, 25901680, 25957688, 27665925, 29143818, 31080011, 31160784, 32268098, 32601485, 32669547, 32680882, 32687489, 33009412, 33479117, 35271311, 35674491, 36259929, 36302773, 36909531, 37020024, 37410842, 37491604, 37992713, 38227611, 38383785, 38383789]; Rps29-ps20 [HINT, Wang; PMID 23636399, 25901680, 25957688, 29143818, 31080011, 31160784, 32268098, 32601485, 32669547, 32680882, 32687489, 33009412, 33479117, 35674491, 36259929, 36302773, 36909531, 37020024, 37410842, 37491604, 37992713, 38227611, 38383785, 38383789]